# Phenylalanine, tyrosine and tryptophan biosynthesis - Mumia qirimensis
KEGG pathway mqr00400
Organism: Mumia qirimensis (Prokaryotes > Bacteria > Actinomycetota > Mumia)
Genes are placed on KEGG's reference pathway by orthology. The organism may not use every step.
Only part of this genome's gene assignments is listed here.
Class: Metabolism > Amino acid metabolism

[Shikimate pathway, phosphoenolpyruvate + erythrose-4P => chorismate (module M00022, partly present)]
(1) Phosphoenolpyruvate + D-Erythrose 4-phosphate => 2-Dehydro-3-deoxy-D-arabino-heptonate 7-phosphate. Phosphoenolpyruvate + D-Erythrose 4-phosphate + H2O <=> 2-Dehydro-3-deoxy-D-arabino-heptonate 7-phosphate + Orthophosphate (R01826, EC 2.5.1.54). Catalysed by 3-deoxy-7-phosphoheptulonate synthase: AB3M34_09030.
(2) 2-Dehydro-3-deoxy-D-arabino-heptonate 7-phosphate => 3-Dehydroquinate. 2-Dehydro-3-deoxy-D-arabino-heptonate 7-phosphate <=> 3-Dehydroquinate + Orthophosphate (R03083, EC 4.2.3.4). Catalysed by 3-dehydroquinate synthase: aroB (AB3M34_10170).
(3) 3-Dehydroquinate <=> 3-Dehydroshikimate. 3-Dehydroquinate <=> 3-Dehydroshikimate + H2O (R03084, EC 4.2.1.10). Catalysed by 3-dehydroquinate dehydratase II: aroQ (AB3M34_02665).
(4) 3-Dehydroshikimate <=> Shikimate. Reaction R02413.
(5) Shikimate => Shikimate 3-phosphate. Reaction R02412.
(6) Shikimate 3-phosphate <=> 5-O-(1-Carboxyvinyl)-3-phosphoshikimate. Phosphoenolpyruvate + Shikimate 3-phosphate <=> Orthophosphate + 5-O-(1-Carboxyvinyl)-3-phosphoshikimate (R03460, EC 2.5.1.19). Catalysed by 3-phosphoshikimate 1-carboxyvinyltransferase: aroA (AB3M34_07030).
(7) 5-O-(1-Carboxyvinyl)-3-phosphoshikimate => Chorismate. 5-O-(1-Carboxyvinyl)-3-phosphoshikimate <=> Chorismate + Orthophosphate (R01714, EC 4.2.3.5). Catalysed by chorismate synthase: aroC (AB3M34_10160).

[Further reactions]
1-(2-Carboxyphenylamino)-1-deoxy-D-ribulose 5-phosphate <=> Indoleglycerol phosphate. 1-(2-Carboxyphenylamino)-1-deoxy-D-ribulose 5-phosphate <=> Indoleglycerol phosphate + CO2 + H2O (R03508, EC 4.1.1.48). Catalysed by indole-3-glycerol phosphate synthase: trpC (AB3M34_09340).
Indoleglycerol phosphate <=> L-Tryptophan. L-Serine + Indoleglycerol phosphate <=> L-Tryptophan + D-Glyceraldehyde 3-phosphate + H2O (R02722, EC 4.2.1.20). Catalysed by tryptophan synthase alpha chain: trpA (AB3M34_09350); tryptophan synthase beta chain: trpB (AB3M34_09345); tryptophan synthase beta chain: AB3M34_07765.
Phenylpyruvate <=> L-Phenylalanine. L-Phenylalanine + 2-Oxoglutarate <=> Phenylpyruvate + L-Glutamate (R00694, EC 2.6.1.1). Catalysed by aspartate aminotransferase: AB3M34_15495.
3-(4-Hydroxyphenyl)pyruvate <=> L-Tyrosine. L-Tyrosine + 2-Oxoglutarate <=> 3-(4-Hydroxyphenyl)pyruvate + L-Glutamate (R00734, EC 2.6.1.1). Catalysed by aspartate aminotransferase: AB3M34_15495.
Indoleglycerol phosphate <=> Indole. Indoleglycerol phosphate <=> Indole + D-Glyceraldehyde 3-phosphate (R02340, EC 4.2.1.20). Catalysed by tryptophan synthase alpha chain: trpA; tryptophan synthase beta chain: trpB; tryptophan synthase beta chain: AB3M34_07765.
Indole => L-Tryptophan. L-Serine + Indole <=> L-Tryptophan + H2O (R00674, EC 4.2.1.20). Catalysed by tryptophan synthase alpha chain: trpA; tryptophan synthase beta chain: trpB; tryptophan synthase beta chain: AB3M34_07765.
